Organism: Hyphomonas oceanitis SCH89. Proteins placed by automatic annotation (unreviewed entries).

Sub-pathway: 5-phospho-alpha-D-ribose 1-diphosphate from D-ribose 5-phosphate (route I)
Step 1 of 1: ribose-phosphate diphosphokinase (EC 2.7.6.1). Genes: prs (HOC_01025, A0A059GCA2)
  D-ribose 5-phosphate + ATP = 5-phospho-alpha-D-ribose 1-diphosphate + AMP + H(+) [RHEA:15609]

Pathway: 5-phospho-alpha-D-ribose 1-diphosphate biosynthesis (metabolic intermediate biosynthesis) in Hyphomonas oceanitis SCH89.
